Glycine biosynthesis in Taylorella asinigenitalis MCE3

Class: Amino-acid biosynthesis. Proteins placed by automatic annotation (unreviewed entries).

Sub-pathway: glycine from L-serine
Step 1 of 1: glycine hydroxymethyltransferase (EC 2.1.2.1). Genes: glyA (TASI_1367, G4QA34)
  (6R)-5,10-methylene-5,6,7,8-tetrahydrofolate + glycine + H2O = (6S)-5,6,7,8-tetrahydrofolate + L-serine [RHEA:15481]
